alpha-Linolenic acid metabolism - Mycobacterium liflandii
KEGG pathway mli00592
Organism: Mycobacterium liflandii (Prokaryotes > Bacteria > Actinomycetota > Mycobacterium)
Genes are placed on KEGG's reference pathway by orthology. The organism may not use every step.
Class: Metabolism > Lipid metabolism

## Reactions
  OPC8-CoA => trans-2-Enoyl-OPC8-CoA. OPC8-CoA + FAD <=> trans-2-Enoyl-OPC8-CoA + FADH2 (R07888, EC 1.3.3.6). Catalysed by acyl-CoA oxidase: MULP_03874.
  3-Oxo-OPC8-CoA => OPC6-CoA. OPC6-CoA + Acetyl-CoA <=> CoA + 3-Oxo-OPC8-CoA (R07891, EC 2.3.1.16). Catalysed by acetyl-CoA acyltransferase: ltp1_1 (MULP_00127), fadA6_4 (MULP_01485), ltp1 (MULP_02089), fadA6_3 (MULP_04516), fadA6_2 (MULP_04963), MULP_05018, fadA5 (MULP_05285), fadA6_1 (MULP_05303).
  OPC6-CoA => trans-2-Enoyl-OPC6-CoA. OPC6-CoA + FAD <=> trans-2-Enoyl-OPC6-CoA + FADH2 (R07892, EC 1.3.3.6). Catalysed by acyl-CoA oxidase: MULP_03874.
  3-Oxo-OPC6-CoA => OPC4-CoA. OPC4-CoA + Acetyl-CoA <=> CoA + 3-Oxo-OPC6-CoA (R07895, EC 2.3.1.16). Catalysed by acetyl-CoA acyltransferase: ltp1_1, fadA6_4, ltp1, fadA6_3, fadA6_2, MULP_05018, fadA5, fadA6_1.
  OPC4-CoA => trans-2-Enoyl-OPC4-CoA. OPC4-CoA + FAD <=> trans-2-Enoyl-OPC4-CoA + FADH2 (R07896, EC 1.3.3.6). Catalysed by acyl-CoA oxidase: MULP_03874.
  3-Oxo-OPC4-CoA => (+)-7-Isojasmonic acid CoA. (+)-7-Isojasmonic acid CoA + Acetyl-CoA <=> CoA + 3-Oxo-OPC4-CoA (R07899, EC 2.3.1.16). Catalysed by acetyl-CoA acyltransferase: ltp1_1, fadA6_4, ltp1, fadA6_3, fadA6_2, MULP_05018, fadA5, fadA6_1.
